FANhyb_rscf00000101.1.g00005.1 targets (part 1 of 3)
Fragaria x ananassa, PlantRegMap

Method: promoter scan with the factor's binding motif, no further support

Genes with the motif in their promoter (2076):
FANhyb_icon19493271_s.1.g00001.1, FANhyb_rscf00000822.1.g00001.1, FANhyb_icon00013011_a.1.g00001.1, FANhyb_icon19858403_s.1.g00001.1, FANhyb_rscf00000345.1.g00011.1, FANhyb_icon18719483_s.1.g00001.1, FANhyb_rscf00002083.1.g00002.1, FANhyb_icon00049065_a.1.g00001.1, FANhyb_rscf00003921.1.g00001.1, FANhyb_icon19708343_s.1.g00001.1, FANhyb_icon00003190_a.1.g00001.1, FANhyb_icon00000057_a.1.g00001.1, FANhyb_icon00021074_a.1.g00001.1, FANhyb_icon20416445_s.1.g00001.1, FANhyb_rscf00000410.1.g00008.1, FANhyb_icon00022181_a.1.g00001.1, FANhyb_rscf00000058.1.g00003.1, FANhyb_icon16886156_s.1.g00001.1, FANhyb_icon20246613_s.1.g00001.1, FANhyb_rscf00000077.1.g00007.1, FANhyb_icon19572425_s.1.g00001.1, FANhyb_icon00023115_a.1.g00001.1, FANhyb_rscf00000469.1.g00007.1, FANhyb_icon00001506_a.1.g00001.1, FANhyb_icon18497849_s.1.g00001.1,
FANhyb_icon18525027_s.1.g00001.1, FANhyb_rscf00005015.1.g00001.1, FANhyb_rscf00006119.1.g00001.1, FANhyb_icon20359353_s.1.g00001.1, FANhyb_icon17177264_r.1.g00001.1, FANhyb_icon00004071_a.1.g00001.1, FANhyb_icon00050136_a.1.g00001.1, FANhyb_iscf00294201_s.1.g00001.1, FANhyb_rscf00001370.1.g00004.1, FANhyb_rscf00000118.1.g00002.1, FANhyb_rscf00000980.1.g00002.1, FANhyb_icon00016489_a.1.g00001.1, FANhyb_icon14265197_r.1.g00001.1, FANhyb_rscf00002468.1.g00001.1, FANhyb_icon00031022_a.1.g00001.1, FANhyb_icon00051094_a.1.g00001.1, FANhyb_icon00063649_a.1.g00001.1, FANhyb_icon14671967_s.1.g00001.1, FANhyb_icon20166655_s.1.g00001.1, FANhyb_rscf00001209.1.g00001.1, FANhyb_icon20364599_s.1.g00001.1, FANhyb_icon00026173_a.1.g00001.1, FANhyb_icon00005606_a.1.g00001.1, FANhyb_rscf00000787.1.g00002.1, FANhyb_icon17902563_s.1.g00001.1,
FANhyb_icon00059834_a.1.g00001.1, FANhyb_icon00015847_a.1.g00001.1, FANhyb_rscf00000475.1.g00004.1, FANhyb_rscf00003660.1.g00001.1, FANhyb_icon00047634_a.1.g00001.1, FANhyb_icon19205715_s.1.g00001.1, FANhyb_icon00064920_a.1.g00001.1, FANhyb_rscf00001784.1.g00002.1, FANhyb_rscf00001351.1.g00001.1, FANhyb_icon18016345_s.1.g00001.1, FANhyb_rscf00000632.1.g00005.1, FANhyb_icon00032142_a.1.g00001.1, FANhyb_rscf00000065.1.g00004.1, FANhyb_icon00016892_a.1.g00001.1, FANhyb_rscf00000015.1.g00017.1, FANhyb_rscf00000613.1.g00005.1, FANhyb_icon00030735_a.1.g00001.1, FANhyb_rscf00005567.1.g00001.1, FANhyb_icon20615966_s.1.g00001.1, FANhyb_rscf00000027.1.g00038.1, FANhyb_icon00001188_a.1.g00001.1, FANhyb_icon17787791_o.1.g00001.1, FANhyb_rscf00000386.1.g00013.1, FANhyb_icon00033434_a.1.g00001.1, FANhyb_icon00011616_a.1.g00001.1,
FANhyb_rscf00004703.1.g00001.1, FANhyb_rscf00000557.1.g00006.1, FANhyb_rscf00000449.1.g00010.1, FANhyb_icon00047476_a.1.g00001.1, FANhyb_rscf00004771.1.g00001.1, FANhyb_rscf00000155.1.g00007.1, FANhyb_icon16322601_s.1.g00001.1, FANhyb_iscf00012217_s.1.g00001.1, FANhyb_icon17416642_o.1.g00001.1, FANhyb_icon00008908_a.1.g00001.1, FANhyb_icon16398609_s.1.g00001.1, FANhyb_icon13726475_r.1.g00001.1, FANhyb_icon00061897_a.1.g00001.1, FANhyb_icon00036936_a.1.g00001.1, FANhyb_icon19241487_s.1.g00001.1, FANhyb_icon00005561_a.1.g00002.1, FANhyb_rscf00000052.1.g00004.1, FANhyb_rscf00001289.1.g00001.1, FANhyb_icon00006048_a.1.g00001.1, FANhyb_icon00053861_a.1.g00001.1, FANhyb_icon18343963_o.1.g00001.1, FANhyb_rscf00000372.1.g00012.1, FANhyb_icon00043515_a.1.g00001.1, FANhyb_icon19169355_s.1.g00001.1, FANhyb_rscf00000107.1.g00017.1,
FANhyb_icon00038916_a.1.g00001.1, FANhyb_rscf00001237.1.g00002.1, FANhyb_icon00001656_a.1.g00001.1, FANhyb_rscf00000006.1.g00015.1, FANhyb_rscf00000401.1.g00005.1, FANhyb_icon00011313_a.1.g00001.1, FANhyb_icon19074221_r.1.g00001.1, FANhyb_icon00015395_a.1.g00001.1, FANhyb_icon18452467_s.1.g00001.1, FANhyb_icon00049298_a.1.g00001.1, FANhyb_rscf00001143.1.g00004.1, FANhyb_icon00006093_a.1.g00001.1, FANhyb_rscf00000655.1.g00001.1, FANhyb_icon18261623_o.1.g00001.1, FANhyb_rscf00000117.1.g00012.1, FANhyb_icon17725655_o.1.g00001.1, FANhyb_rscf00000994.1.g00002.1, FANhyb_icon19792307_s.1.g00001.1, FANhyb_rscf00004944.1.g00001.1, FANhyb_icon16419243_r.1.g00001.1, FANhyb_rscf00006081.1.g00001.1, FANhyb_icon18527085_o.1.g00001.1, FANhyb_rscf00000755.1.g00004.1, FANhyb_icon00055340_a.1.g00001.1, FANhyb_icon00041608_a.1.g00001.1,
FANhyb_icon19951051_s.1.g00001.1, FANhyb_rscf00007586.1.g00001.1, FANhyb_icon00000045_a.1.g00001.1, FANhyb_icon14629641_s.1.g00001.1, FANhyb_icon19788725_s.1.g00001.1, FANhyb_icon00030815_a.1.g00001.1, FANhyb_rscf00002171.1.g00002.1, FANhyb_rscf00000008.1.g00024.1, FANhyb_icon20678244_s.1.g00001.1, FANhyb_rscf00007597.1.g00002.1, FANhyb_rscf00004655.1.g00001.1, FANhyb_icon00001087_a.1.g00001.1, FANhyb_icon17556785_s.1.g00001.1, FANhyb_rscf00002295.1.g00001.1, FANhyb_icon16211265_r.1.g00002.1, FANhyb_iscf00353257_s.1.g00001.1, FANhyb_icon16957726_r.1.g00001.1, FANhyb_rscf00001648.1.g00003.1, FANhyb_icon00040070_a.1.g00001.1, FANhyb_rscf00001135.1.g00002.1, FANhyb_rscf00001004.1.g00004.1, FANhyb_rscf00004233.1.g00002.1, FANhyb_icon00013644_a.1.g00001.1, FANhyb_icon18652181_o.1.g00001.1, FANhyb_icon00035315_a.1.g00001.1,
FANhyb_icon00020861_a.1.g00001.1, FANhyb_icon19947017_s.1.g00001.1, FANhyb_icon00006642_a.1.g00001.1, FANhyb_rscf00006048.1.g00001.1, FANhyb_icon15114465_s.1.g00001.1, FANhyb_icon16533355_o.1.g00001.1, FANhyb_icon00007809_a.1.g00001.1, FANhyb_rscf00004059.1.g00001.1, FANhyb_rscf00000290.1.g00001.1, FANhyb_rscf00003740.1.g00001.1, FANhyb_rscf00000063.1.g00017.1, FANhyb_icon15585146_o.1.g00001.1, FANhyb_icon14610557_s.1.g00001.1, FANhyb_icon00020976_a.1.g00001.1, FANhyb_icon00009319_a.1.g00001.1, FANhyb_icon20481267_s.1.g00001.1, FANhyb_rscf00000002.1.g00030.1, FANhyb_rscf00000643.1.g00002.1, FANhyb_rscf00005061.1.g00001.1, FANhyb_icon00026624_a.1.g00001.1, FANhyb_icon00019711_a.1.g00001.1, FANhyb_rscf00002316.1.g00001.1, FANhyb_icon14776299_s.1.g00001.1, FANhyb_icon20102731_s.1.g00001.1, FANhyb_rscf00002845.1.g00001.1,
FANhyb_icon16992696_s.1.g00001.1, FANhyb_icon00010469_a.1.g00001.1, FANhyb_rscf00000581.1.g00004.1, FANhyb_rscf00000575.1.g00004.1, FANhyb_icon00011691_a.1.g00001.1, FANhyb_rscf00001458.1.g00002.1, FANhyb_icon00025119_a.1.g00001.1, FANhyb_rscf00002146.1.g00001.1, FANhyb_icon19185347_s.1.g00001.1, FANhyb_icon00002048_a.1.g00001.1, FANhyb_icon18174011_s.1.g00001.1, FANhyb_icon19425839_s.1.g00001.1, FANhyb_icon15688184_o.1.g00001.1, FANhyb_icon00016260_a.1.g00001.1, FANhyb_icon00009421_a.1.g00001.1, FANhyb_iscf00115498_s.1.g00001.1, FANhyb_icon17720111_o.1.g00001.1, FANhyb_icon00012768_a.1.g00001.1, FANhyb_icon00001126_a.1.g00001.1, FANhyb_icon00034966_a.1.g00001.1, FANhyb_icon19230559_o.1.g00001.1, FANhyb_rscf00005745.1.g00001.1, FANhyb_iscf00092043_1_s.1.g00001.1, FANhyb_icon20125417_s.1.g00001.1, FANhyb_rscf00000196.1.g00014.1,
FANhyb_icon18453807_s.1.g00001.1, FANhyb_icon15768050_r.1.g00001.1, FANhyb_icon15621102_o.1.g00001.1, FANhyb_icon13985163_r.1.g00001.1, FANhyb_icon19238309_o.1.g00001.1, FANhyb_icon00000300_a.1.g00001.1, FANhyb_icon00026527_a.1.g00001.1, FANhyb_icon00029167_a.1.g00001.1, FANhyb_icon19212425_s.1.g00001.1, FANhyb_icon00058891_a.1.g00001.1, FANhyb_rscf00000028.1.g00003.1, FANhyb_icon00041247_a.1.g00001.1, FANhyb_rscf00000681.1.g00001.1, FANhyb_icon18493853_o.1.g00001.1, FANhyb_icon20399271_s.1.g00001.1, FANhyb_rscf00000095.1.g00014.1, FANhyb_icon00030429_a.1.g00001.1, FANhyb_icon15052689_s.1.g00001.1, FANhyb_icon00002671_a.1.g00001.1, FANhyb_rscf00001025.1.g00005.1, FANhyb_icon20219497_s.1.g00001.1, FANhyb_icon15154889_o.1.g00001.1, FANhyb_icon00004003_a.1.g00001.1, FANhyb_icon17259548_o.1.g00001.1, FANhyb_icon00033217_a.1.g00001.1,
FANhyb_rscf00001423.1.g00001.1, FANhyb_icon00004004_a.1.g00001.1, FANhyb_icon00023471_a.1.g00001.1, FANhyb_icon00034919_a.1.g00001.1, FANhyb_icon18980991_s.1.g00001.1, FANhyb_icon16270457_s.1.g00001.1, FANhyb_icon20415763_s.1.g00001.1, FANhyb_icon14049621_s.1.g00001.1, FANhyb_icon00021477_a.1.g00001.1, FANhyb_icon19486531_s.1.g00001.1, FANhyb_icon00015989_a.1.g00001.1, FANhyb_icon00028083_a.1.g00001.1, FANhyb_rscf00000415.1.g00007.1, FANhyb_icon18605129_s.1.g00001.1, FANhyb_icon00050459_a.1.g00001.1, FANhyb_icon00012327_a.1.g00001.1, FANhyb_rscf00000091.1.g00003.1, FANhyb_icon00010979_a.1.g00001.1, FANhyb_icon18386325_s.1.g00001.1, FANhyb_icon00005162_a.1.g00001.1, FANhyb_icon00047022_a.1.g00001.1, FANhyb_icon00016559_a.1.g00001.1, FANhyb_icon17642597_r.1.g00001.1, FANhyb_rscf00006126.1.g00001.1, FANhyb_icon00008268_a.1.g00001.1,
FANhyb_icon17797387_r.1.g00001.1, FANhyb_rscf00000208.1.g00003.1, FANhyb_icon19209437_o.1.g00001.1, FANhyb_icon00009774_a.1.g00001.1, FANhyb_rscf00000013.1.g00015.1, FANhyb_icon00005473_a.1.g00001.1, FANhyb_icon00053155_a.1.g00001.1, FANhyb_icon00017573_a.1.g00001.1, FANhyb_rscf00000189.1.g00001.1, FANhyb_icon16139253_o.1.g00001.1, FANhyb_rscf00000021.1.g00023.1, FANhyb_icon19236083_r.1.g00001.1, FANhyb_icon00002744_a.1.g00001.1, FANhyb_rscf00002601.1.g00001.1, FANhyb_icon00035817_a.1.g00001.1, FANhyb_icon00001729_a.1.g00001.1, FANhyb_icon19542759_s.1.g00001.1, FANhyb_icon18572059_o.1.g00001.1, FANhyb_iscf00053007_s.1.g00001.1, FANhyb_icon00008202_a.1.g00001.1, FANhyb_icon19721363_s.1.g00001.1, FANhyb_icon00020528_a.1.g00001.1, FANhyb_icon14080339_r.1.g00001.1, FANhyb_icon00021217_a.1.g00001.1, FANhyb_icon18122189_s.1.g00001.1,
FANhyb_icon00025781_a.1.g00001.1, FANhyb_rscf00002481.1.g00001.1, FANhyb_icon00032098_a.1.g00001.1, FANhyb_icon18180187_r.1.g00001.1, FANhyb_icon00027144_a.1.g00001.1, FANhyb_rscf00001812.1.g00001.1, FANhyb_rscf00006857.1.g00001.1, FANhyb_icon16926356_o.1.g00001.1, FANhyb_icon18694845_o.1.g00001.1, FANhyb_rscf00005480.1.g00001.1, FANhyb_rscf00005738.1.g00001.1, FANhyb_rscf00001320.1.g00001.1, FANhyb_rscf00001614.1.g00002.1, FANhyb_icon00014433_a.1.g00001.1, FANhyb_icon00064213_a.1.g00001.1, FANhyb_rscf00000607.1.g00004.1, FANhyb_icon00001199_a.1.g00001.1, FANhyb_icon00004313_a.1.g00001.1, FANhyb_icon00056291_a.1.g00001.1, FANhyb_rscf00000142.1.g00018.1, FANhyb_rscf00000202.1.g00008.1, FANhyb_rscf00004994.1.g00001.1, FANhyb_icon20538854_s.1.g00001.1, FANhyb_rscf00004235.1.g00002.1, FANhyb_rscf00001193.1.g00004.1,
FANhyb_icon00003322_a.1.g00001.1, FANhyb_icon19870881_s.1.g00001.1, FANhyb_rscf00001273.1.g00002.1, FANhyb_rscf00005549.1.g00001.1, FANhyb_rscf00005745.1.g00002.1, FANhyb_icon00034622_a.1.g00001.1, FANhyb_icon19750895_s.1.g00001.1, FANhyb_icon00047111_a.1.g00001.1, FANhyb_rscf00003842.1.g00001.1, FANhyb_icon00016516_a.1.g00001.1, FANhyb_rscf00000368.1.g00004.1, FANhyb_icon00004619_a.1.g00001.1, FANhyb_icon14907585_r.1.g00001.1, FANhyb_icon16592839_s.1.g00001.1, FANhyb_icon14516521_r.1.g00001.1, FANhyb_rscf00000025.1.g00012.1, FANhyb_icon13637937_r.1.g00001.1, FANhyb_icon00007313_a.1.g00001.1, FANhyb_icon00017556_a.1.g00001.1, FANhyb_rscf00000138.1.g00010.1, FANhyb_icon16934796_s.1.g00001.1, FANhyb_icon00004719_a.1.g00001.1, FANhyb_rscf00000451.1.g00002.1, FANhyb_icon00012342_a.1.g00001.1, FANhyb_rscf00000505.1.g00003.1,
FANhyb_rscf00006786.1.g00001.1, FANhyb_icon00023651_a.1.g00001.1, FANhyb_icon19027257_s.1.g00001.1, FANhyb_rscf00000143.1.g00012.1, FANhyb_icon15446827_o.1.g00001.1, FANhyb_icon18338931_o.1.g00001.1, FANhyb_icon15469595_s.1.g00001.1, FANhyb_icon00034982_a.1.g00001.1, FANhyb_rscf00000388.1.g00006.1, FANhyb_rscf00000248.1.g00006.1, FANhyb_rscf00000141.1.g00009.1, FANhyb_rscf00002342.1.g00001.1, FANhyb_icon16382099_s.1.g00001.1, FANhyb_icon00019090_a.1.g00001.1, FANhyb_icon15385905_s.1.g00001.1, FANhyb_icon19530939_s.1.g00001.1, FANhyb_icon16557893_s.1.g00001.1, FANhyb_icon00020418_a.1.g00001.1, FANhyb_icon18257557_s.1.g00001.1, FANhyb_rscf00000079.1.g00006.1, FANhyb_rscf00005850.1.g00001.1, FANhyb_icon00002004_a.1.g00002.1, FANhyb_rscf00000699.1.g00005.1, FANhyb_rscf00007573.1.g00002.1, FANhyb_rscf00000916.1.g00003.1,
FANhyb_rscf00001169.1.g00001.1, FANhyb_icon00025650_a.1.g00001.1, FANhyb_icon16187177_r.1.g00001.1, FANhyb_rscf00000404.1.g00004.1, FANhyb_rscf00000132.1.g00011.1, FANhyb_icon00036974_a.1.g00001.1, FANhyb_icon00003764_a.1.g00001.1, FANhyb_rscf00000814.1.g00006.1, FANhyb_icon19921713_s.1.g00001.1, FANhyb_icon17805245_s.1.g00001.1, FANhyb_rscf00002747.1.g00001.1, FANhyb_icon00016142_a.1.g00001.1, FANhyb_icon00037554_a.1.g00001.1, FANhyb_icon00006307_a.1.g00001.1, FANhyb_icon00027729_a.1.g00002.1, FANhyb_icon00018975_a.1.g00001.1, FANhyb_rscf00000071.1.g00008.1, FANhyb_icon18466859_o.1.g00001.1, FANhyb_iscf00282973_s.1.g00001.1, FANhyb_rscf00000087.1.g00007.1, FANhyb_rscf00000005.1.g00004.1, FANhyb_icon20602174_s.1.g00001.1, FANhyb_icon00029982_a.1.g00001.1, FANhyb_rscf00000742.1.g00001.1, FANhyb_icon18693625_s.1.g00001.1,
FANhyb_rscf00002301.1.g00001.1, FANhyb_icon16799731_o.1.g00001.1, FANhyb_icon20013133_s.1.g00001.1, FANhyb_rscf00006251.1.g00001.1, FANhyb_icon00004376_a.1.g00001.1, FANhyb_rscf00001449.1.g00003.1, FANhyb_icon14255481_r.1.g00001.1, FANhyb_icon15910290_r.1.g00001.1, FANhyb_icon16663269_r.1.g00001.1, FANhyb_icon20670964_s.1.g00001.1, FANhyb_rscf00000497.1.g00007.1, FANhyb_rscf00001014.1.g00001.1, FANhyb_icon00020203_a.1.g00001.1, FANhyb_rscf00005328.1.g00002.1, FANhyb_rscf00002732.1.g00001.1, FANhyb_rscf00000205.1.g00013.1, FANhyb_rscf00000805.1.g00002.1, FANhyb_icon16510279_o.1.g00001.1, FANhyb_icon15321351_s.1.g00001.1, FANhyb_rscf00001769.1.g00001.1, FANhyb_rscf00000254.1.g00006.1, FANhyb_icon16624057_r.1.g00001.1, FANhyb_icon19073151_o.1.g00001.1, FANhyb_rscf00000017.1.g00034.1, FANhyb_icon18427509_o.1.g00001.1,
FANhyb_rscf00004920.1.g00001.1, FANhyb_rscf00000875.1.g00003.1, FANhyb_icon00026065_a.1.g00001.1, FANhyb_icon19081403_o.1.g00001.1, FANhyb_icon15925160_o.1.g00001.1, FANhyb_icon16645237_r.1.g00001.1, FANhyb_rscf00000313.1.g00002.1, FANhyb_rscf00000079.1.g00013.1, FANhyb_rscf00000448.1.g00002.1, FANhyb_rscf00000194.1.g00014.1, FANhyb_icon00020870_a.1.g00001.1, FANhyb_icon20258353_s.1.g00001.1, FANhyb_icon17304710_r.1.g00001.1, FANhyb_rscf00004908.1.g00001.1, FANhyb_icon18686081_s.1.g00001.1, FANhyb_icon00008637_a.1.g00001.1, FANhyb_icon19644479_s.1.g00001.1, FANhyb_rscf00003567.1.g00001.1, FANhyb_icon00063435_a.1.g00001.1, FANhyb_rscf00006316.1.g00001.1, FANhyb_icon00054316_a.1.g00001.1, FANhyb_icon16788475_s.1.g00001.1, FANhyb_icon00038614_a.1.g00001.1, FANhyb_rscf00000116.1.g00005.1, FANhyb_icon16083657_o.1.g00001.1,
FANhyb_icon00033630_a.1.g00001.1, FANhyb_rscf00000215.1.g00012.1, FANhyb_icon00008966_a.1.g00001.1, FANhyb_icon19969303_s.1.g00001.1, FANhyb_rscf00000061.1.g00005.1, FANhyb_icon00049811_a.1.g00001.1, FANhyb_rscf00002297.1.g00001.1, FANhyb_icon17964987_s.1.g00001.1, FANhyb_icon18555295_s.1.g00001.1, FANhyb_rscf00002053.1.g00001.1, FANhyb_rscf00002760.1.g00001.1, FANhyb_iscf00106860_s.1.g00001.1, FANhyb_rscf00000687.1.g00001.1, FANhyb_rscf00001274.1.g00004.1, FANhyb_rscf00007361.1.g00001.1, FANhyb_icon00033137_a.1.g00001.1, FANhyb_icon17792135_s.1.g00001.1, FANhyb_rscf00000003.1.g00024.1, FANhyb_icon20297271_s.1.g00001.1, FANhyb_icon00014254_a.1.g00001.1, FANhyb_icon18651461_s.1.g00001.1, FANhyb_icon14415955_r.1.g00001.1, FANhyb_icon00029324_a.1.g00001.1, FANhyb_rscf00000073.1.g00025.1, FANhyb_icon18759879_r.1.g00002.1,
FANhyb_icon00003010_a.1.g00001.1, FANhyb_icon00018577_a.1.g00001.1, FANhyb_icon14623275_s.1.g00001.1, FANhyb_rscf00000783.1.g00004.1, FANhyb_rscf00000653.1.g00007.1, FANhyb_icon16886158_s.1.g00001.1, FANhyb_rscf00003469.1.g00001.1, FANhyb_icon17052106_r.1.g00001.1, FANhyb_rscf00000048.1.g00005.1, FANhyb_icon18058697_s.1.g00001.1, FANhyb_icon00038110_a.1.g00001.1, FANhyb_iscf00257401_s.1.g00001.1, FANhyb_icon00014361_a.1.g00001.1, FANhyb_rscf00000084.1.g00009.1, FANhyb_icon00008443_a.1.g00001.1, FANhyb_rscf00000017.1.g00013.1, FANhyb_icon18814573_s.1.g00001.1, FANhyb_rscf00001895.1.g00001.1, FANhyb_icon19000855_s.1.g00001.1, FANhyb_icon00050974_a.1.g00001.1, FANhyb_rscf00000705.1.g00003.1, FANhyb_iscf00040573_s.1.g00001.1, FANhyb_rscf00001569.1.g00002.1, FANhyb_icon17061908_s.1.g00001.1, FANhyb_rscf00000868.1.g00001.1,
FANhyb_rscf00000001.1.g00042.1, FANhyb_icon18759625_o.1.g00001.1, FANhyb_rscf00000878.1.g00002.1, FANhyb_rscf00000470.1.g00003.1, FANhyb_iscf00002102_o.1.g00001.1, FANhyb_icon00030355_a.1.g00001.1, FANhyb_rscf00001214.1.g00001.1, FANhyb_icon18129947_s.1.g00001.1, FANhyb_icon18295673_s.1.g00001.1, FANhyb_rscf00005611.1.g00001.1, FANhyb_rscf00000151.1.g00002.1, FANhyb_icon00006775_a.1.g00001.1, FANhyb_icon00031661_a.1.g00001.1, FANhyb_icon00054504_a.1.g00001.1, FANhyb_icon00021769_a.1.g00001.1, FANhyb_rscf00000577.1.g00001.1, FANhyb_rscf00000039.1.g00016.1, FANhyb_icon00004126_a.1.g00001.1, FANhyb_icon00012788_a.1.g00001.1, FANhyb_icon00060709_a.1.g00001.1, FANhyb_icon00021425_a.1.g00001.1, FANhyb_icon15149345_o.1.g00001.1, FANhyb_rscf00001846.1.g00002.1, FANhyb_icon00018485_a.1.g00001.1, FANhyb_icon17669529_s.1.g00001.1,
FANhyb_icon14490457_s.1.g00001.1, FANhyb_rscf00000026.1.g00035.1, FANhyb_rscf00000574.1.g00009.1, FANhyb_icon00017881_a.1.g00001.1, FANhyb_icon17545313_o.1.g00001.1, FANhyb_rscf00005023.1.g00001.1, FANhyb_rscf00000891.1.g00003.1, FANhyb_icon00044998_a.1.g00001.1, FANhyb_rscf00000913.1.g00001.1, FANhyb_icon00000148_a.1.g00001.1, FANhyb_icon15344337_o.1.g00001.1, FANhyb_rscf00000015.1.g00005.1, FANhyb_icon19431935_s.1.g00001.1, FANhyb_icon00040990_a.1.g00001.1, FANhyb_icon20095649_s.1.g00001.1, FANhyb_icon18146355_r.1.g00001.1, FANhyb_icon16721891_s.1.g00001.1, FANhyb_rscf00001154.1.g00001.1, FANhyb_icon15397869_o.1.g00001.1, FANhyb_rscf00000031.1.g00010.1, FANhyb_rscf00000177.1.g00012.1, FANhyb_rscf00003091.1.g00002.1, FANhyb_icon20614966_s.1.g00001.1, FANhyb_rscf00007486.1.g00001.1, FANhyb_icon00009185_a.1.g00001.1,
FANhyb_rscf00004348.1.g00001.1, FANhyb_icon19236909_r.1.g00001.1, FANhyb_icon15405623_r.1.g00001.1, FANhyb_icon00026050_a.1.g00001.1, FANhyb_icon00019331_a.1.g00001.1, FANhyb_rscf00000339.1.g00006.1, FANhyb_icon00050494_a.1.g00001.1, FANhyb_icon19584629_s.1.g00001.1, FANhyb_icon17901731_s.1.g00001.1, FANhyb_icon00022506_a.1.g00001.1, FANhyb_icon19832931_s.1.g00001.1, FANhyb_icon19470487_s.1.g00002.1, FANhyb_icon00013356_a.1.g00001.1, FANhyb_icon00028103_a.1.g00001.1, FANhyb_icon17666697_r.1.g00001.1, FANhyb_icon19563513_s.1.g00001.1, FANhyb_icon00017524_a.1.g00001.1, FANhyb_rscf00003985.1.g00001.1, FANhyb_icon00027876_a.1.g00001.1, FANhyb_icon16191981_o.1.g00001.1, FANhyb_icon00040667_a.1.g00001.1, FANhyb_icon19480219_s.1.g00001.1, FANhyb_icon00033621_a.1.g00001.1, FANhyb_rscf00000075.1.g00018.1, FANhyb_rscf00001448.1.g00004.1,
FANhyb_icon00008015_a.1.g00001.1, FANhyb_rscf00001726.1.g00002.1, FANhyb_iscf00382263_2_s.1.g00001.1, FANhyb_rscf00006832.1.g00001.1, FANhyb_icon00044290_a.1.g00001.1, FANhyb_rscf00000645.1.g00005.1, FANhyb_icon00036657_a.1.g00001.1, FANhyb_icon00010413_a.1.g00001.1, FANhyb_icon20138697_s.1.g00001.1, FANhyb_icon00000277_a.1.g00001.1, FANhyb_iscf00133614_s.1.g00001.1, FANhyb_icon20091505_s.1.g00001.1, FANhyb_icon00005170_a.1.g00001.1, FANhyb_rscf00003072.1.g00001.1, FANhyb_rscf00000355.1.g00010.1, FANhyb_icon00006634_a.1.g00001.1, FANhyb_icon20021969_s.1.g00001.1, FANhyb_icon13509851_r.1.g00001.1, FANhyb_icon00013480_a.1.g00001.1, FANhyb_icon00061124_a.1.g00001.1, FANhyb_icon18122129_r.1.g00001.1, FANhyb_rscf00002829.1.g00001.1, FANhyb_icon00007537_a.1.g00001.1, FANhyb_icon00037617_a.1.g00001.1, FANhyb_rscf00002306.1.g00001.1,
FANhyb_icon00032308_a.1.g00001.1, FANhyb_icon00018716_a.1.g00001.1, FANhyb_icon19127507_s.1.g00001.1, FANhyb_icon00028093_a.1.g00001.1, FANhyb_icon17105522_r.1.g00001.1, FANhyb_icon00040873_a.1.g00001.1, FANhyb_rscf00001649.1.g00002.1, FANhyb_icon16389069_o.1.g00001.1, FANhyb_rscf00000131.1.g00006.1, FANhyb_rscf00001168.1.g00002.1, FANhyb_rscf00000081.1.g00010.1, FANhyb_rscf00001099.1.g00003.1, FANhyb_icon00009307_a.1.g00001.1, FANhyb_rscf00000053.1.g00020.1, FANhyb_icon18658893_s.1.g00001.1, FANhyb_icon18636165_o.1.g00001.1, FANhyb_icon00005012_a.1.g00001.1, FANhyb_rscf00000703.1.g00005.1, FANhyb_rscf00000035.1.g00006.1, FANhyb_icon20377245_s.1.g00001.1, FANhyb_rscf00005200.1.g00001.1, FANhyb_rscf00000722.1.g00008.1, FANhyb_rscf00001966.1.g00003.1, FANhyb_icon18313049_s.1.g00001.1, FANhyb_icon19238973_s.1.g00001.1,
FANhyb_icon20070007_s.1.g00001.1, FANhyb_rscf00001600.1.g00002.1, FANhyb_rscf00000458.1.g00007.1, FANhyb_rscf00001077.1.g00001.1, FANhyb_icon18165595_o.1.g00001.1, FANhyb_icon00001351_a.1.g00001.1, FANhyb_rscf00002271.1.g00002.1, FANhyb_rscf00000286.1.g00003.1, FANhyb_icon00012542_a.1.g00001.1, FANhyb_icon17360344_o.1.g00001.1, FANhyb_icon14885877_s.1.g00001.1, FANhyb_icon16216285_o.1.g00001.1, FANhyb_icon00000376_a.1.g00001.1, FANhyb_icon00012607_a.1.g00001.1, FANhyb_icon20227097_s.1.g00001.1, FANhyb_rscf00000724.1.g00005.1, FANhyb_rscf00000575.1.g00001.1, FANhyb_rscf00000981.1.g00002.1, FANhyb_rscf00000330.1.g00004.1, FANhyb_rscf00000167.1.g00008.1, FANhyb_icon00016916_a.1.g00001.1, FANhyb_icon16641359_o.1.g00001.1, FANhyb_icon00003454_a.1.g00001.1, FANhyb_icon13411765_s.1.g00001.1, FANhyb_icon17452622_r.1.g00001.1,
FANhyb_icon19312373_o.1.g00001.1, FANhyb_icon14617087_s.1.g00001.1, FANhyb_icon00005089_a.1.g00001.1, FANhyb_icon00000900_a.1.g00001.1, FANhyb_icon00002927_a.1.g00001.1, FANhyb_rscf00000163.1.g00017.1, FANhyb_icon18220211_s.1.g00001.1, FANhyb_icon00040018_a.1.g00001.1, FANhyb_icon15376073_s.1.g00002.1, FANhyb_icon16090609_s.1.g00001.1, FANhyb_icon00001985_a.1.g00001.1, FANhyb_rscf00001727.1.g00001.1, FANhyb_rscf00000991.1.g00003.1, FANhyb_rscf00000138.1.g00011.1, FANhyb_icon00051125_a.1.g00001.1, FANhyb_icon00005941_a.1.g00001.1, FANhyb_rscf00000038.1.g00008.1, FANhyb_icon00035892_a.1.g00001.1, FANhyb_rscf00000289.1.g00001.1, FANhyb_rscf00000062.1.g00005.1, FANhyb_rscf00004757.1.g00002.1, FANhyb_rscf00000392.1.g00011.1, FANhyb_icon00017172_a.1.g00001.1, FANhyb_icon16028555_o.1.g00001.1, FANhyb_rscf00000267.1.g00007.1,
FANhyb_icon18739561_s.1.g00001.1, FANhyb_icon16211265_r.1.g00001.1, FANhyb_iscf00297226_s.1.g00001.1, FANhyb_rscf00004640.1.g00001.1, FANhyb_icon00016438_a.1.g00001.1, FANhyb_rscf00000310.1.g00002.1, FANhyb_icon00031986_a.1.g00001.1, FANhyb_icon00037439_a.1.g00001.1, FANhyb_rscf00000934.1.g00003.1, FANhyb_rscf00000112.1.g00015.1, FANhyb_rscf00000078.1.g00018.1, FANhyb_icon00048307_a.1.g00001.1, FANhyb_rscf00000905.1.g00002.1, FANhyb_rscf00007312.1.g00001.1, FANhyb_icon19578759_s.1.g00001.1, FANhyb_icon00003828_a.1.g00001.1, FANhyb_rscf00000277.1.g00003.1, FANhyb_rscf00000306.1.g00010.1, FANhyb_icon00037709_a.1.g00001.1, FANhyb_rscf00000006.1.g00016.1, FANhyb_icon00054553_a.1.g00001.1, FANhyb_icon00015779_a.1.g00001.1, FANhyb_rscf00000238.1.g00005.1, FANhyb_icon19438131_s.1.g00001.1, FANhyb_rscf00000735.1.g00003.1,
FANhyb_icon00052606_a.1.g00001.1, FANhyb_icon00015998_a.1.g00001.1, FANhyb_rscf00000071.1.g00019.1, FANhyb_icon00036034_a.1.g00001.1, FANhyb_icon19845485_s.1.g00001.1, FANhyb_icon19224691_o.1.g00001.1, FANhyb_rscf00001662.1.g00001.1, FANhyb_icon18888963_s.1.g00001.1, FANhyb_rscf00000137.1.g00007.1, FANhyb_icon19071539_o.1.g00001.1, FANhyb_icon16527301_s.1.g00001.1, FANhyb_rscf00000307.1.g00003.1, FANhyb_icon16951966_r.1.g00001.1, FANhyb_rscf00001069.1.g00003.1, FANhyb_icon00053990_a.1.g00001.1, FANhyb_icon00039922_a.1.g00001.1, FANhyb_rscf00003106.1.g00002.1, FANhyb_icon18282775_o.1.g00001.1, FANhyb_rscf00000345.1.g00012.1, FANhyb_icon17957561_s.1.g00001.1, FANhyb_icon00051206_a.1.g00001.1, FANhyb_rscf00000229.1.g00011.1, FANhyb_icon17676479_s.1.g00001.1, FANhyb_icon18938675_s.1.g00001.1, FANhyb_icon00051700_a.1.g00001.1
